MapMan bin: Protein modification > phosphorylation > AGC protein kinase superfamily > protein kinase (MAST)
Species: Lotus japonicus
Database: MapMan bin assignment (PLAZA 5.0)
Identifier: 18.4.6.1
Parent bin: Protein modification > phosphorylation > AGC protein kinase superfamily

Genes assigned to this bin (2):
- Lj2g0016478
- Lj3g0007217
